Tricarboxylic acid cycle in Halomonas fontilapidosi

Class: Carbohydrate metabolism. Proteins placed by automatic annotation (unreviewed entries).

Sub-pathway: isocitrate from oxaloacetate
Step 1 of 2: citrate synthase (unknown stereospecificity) (EC 2.3.3.16); citrate (Si)-synthase (EC 2.3.3.1). Genes: FHR95_000697 (A0A7W5DIE0)
  oxaloacetate + acetyl-CoA + H2O = citrate + CoA + H(+) [RHEA:16845]
Step 1 of 2: citrate synthase (unknown stereospecificity) (EC 2.3.3.16); citrate (Si)-synthase (EC 2.3.3.1); 2-methylcitrate synthase (EC 2.3.3.5). Genes: FHR95_002386 (A0A7W5DKW4)
  oxaloacetate + acetyl-CoA + H2O = citrate + CoA + H(+) [RHEA:16845]
  propanoyl-CoA + oxaloacetate + H2O = (2S,3S)-2-methylcitrate + CoA + H(+) [RHEA:23780]
Step 2 of 2: aconitate hydratase (EC 4.2.1.3). Genes: FHR95_001419 (A0A7W5DJ35)
  citrate = D-threo-isocitrate [RHEA:10336]
Step 2 of 2: aconitate hydratase (EC 4.2.1.3); 2-methylisocitrate dehydratase (EC 4.2.1.99). Genes: FHR95_000292 (A0A7W5DHM5)
  citrate = D-threo-isocitrate [RHEA:10336]
  (2S,3R)-3-hydroxybutane-1,2,3-tricarboxylate = 2-methyl-cis-aconitate + H2O [RHEA:17941]

Sub-pathway: succinate from succinyl-CoA (ligase route)
Step 1 of 1: succinate--CoA ligase (ADP-forming) (EC 6.2.1.5); succinate--CoA ligase (GDP-forming) (EC 6.2.1.4). Genes: sucD (FHR95_000688, A0A7W5DHR6), sucC (FHR95_000689, A0A7W5DIF3)
  succinate + ATP + CoA = succinyl-CoA + ADP + phosphate [RHEA:17661]
  GTP + succinate + CoA = succinyl-CoA + GDP + phosphate [RHEA:22120]

Sub-pathway: fumarate from succinate (eukaryal route)
Step 1 of 1: succinate dehydrogenase (EC 1.3.5.1). Genes: FHR95_000694 (A0A7W5GXZ4)
  a quinone + succinate = fumarate + a quinol [RHEA:40523]

Sub-pathway: (S)-malate from fumarate
Step 1 of 1: fumarate hydratase (EC 4.2.1.2). Genes: fumC (FHR95_000295, A0A7W5DGZ8)
  (S)-malate = fumarate + H2O [RHEA:12460]

Not placed at a step:
Other members. Genes: FHR95_000695 (A0A7W5GYJ6)
